Organism: Xenorhabdus ishibashii. Proteins placed by automatic annotation (unreviewed entries).

Member: 3-deoxy-manno-octulosonate-8-phosphatase (EC 3.1.3.45). Genes: Xish_02109 (A0A2D0KHH8)
  3-deoxy-alpha-D-manno-2-octulosonate-8-phosphate + H2O = 3-deoxy-alpha-D-manno-oct-2-ulosonate + phosphate [RHEA:11500]
Member: 3-deoxy-8-phosphooctulonate synthase (EC 2.5.1.55). Genes: kdsA (Xish_03256, A0A2D0K9Q4)
  D-arabinose 5-phosphate + phosphoenolpyruvate + H2O = 3-deoxy-alpha-D-manno-2-octulosonate-8-phosphate + phosphate [RHEA:14053]
Member: UDP-glucuronic acid oxidase (UDP-4-keto-hexauronic acid decarboxylating) (EC 1.1.1.305); UDP-4-amino-4-deoxy-L-arabinose formyltransferase (EC 2.1.2.13). Genes: arnA (Xish_03144, A0A2D0KAF0)
  UDP-alpha-D-glucuronate + NAD(+) = UDP-beta-L-threo-pentopyranos-4-ulose + CO2 + NADH [RHEA:24702]
  UDP-4-amino-4-deoxy-beta-L-arabinose + (6R)-10-formyltetrahydrofolate = UDP-4-deoxy-4-formamido-beta-L-arabinose + (6S)-5,6,7,8-tetrahydrofolate + H(+) [RHEA:24706]
Member: UDP-4-amino-4-deoxy-L-arabinose aminotransferase (EC 2.6.1.87). Genes: arnB (Xish_03142, A0A2D0KKL4)
  UDP-4-amino-4-deoxy-beta-L-arabinose + 2-oxoglutarate = UDP-beta-L-threo-pentopyranos-4-ulose + L-glutamate [RHEA:24710]
Member: undecaprenyl-phosphate 4-deoxy-4-formamido-L-arabinose transferase (EC 2.4.2.53). Genes: arnC (Xish_03143, A0A2D0KAS3)
  UDP-4-deoxy-4-formamido-beta-L-arabinose + di-trans,octa-cis-undecaprenyl phosphate = 4-deoxy-4-formamido-alpha-L-arabinopyranosyl di-trans,octa-cis-undecaprenyl phosphate + UDP [RHEA:27722]
Member: 4-deoxy-4-formamido-L-arabinose-phosphoundecaprenol deformylase (EC 3.5.1.n3). Genes: arnD (Xish_03145, A0A2D0KAL1)
  4-deoxy-4-formamido-alpha-L-arabinopyranosyl di-trans,octa-cis-undecaprenyl phosphate + H2O = 4-amino-4-deoxy-alpha-L-arabinopyranosyl di-trans,octa-cis-undecaprenyl phosphate + formate [RHEA:27734]
Member: Kdo2-lipid IVA acyltransferase (EC 2.3.1.241). Genes: lpxL (Xish_00246, A0A2D0KD27)
  an alpha-Kdo-(2->4)-alpha-Kdo-(2->6)-lipid IVA + a fatty acyl-[ACP] = an alpha-Kdo-(2->4)-alpha-Kdo-(2->6)-(acyl)-lipid IVA + holo-[ACP] [RHEA:69396]
Member: acyl-Kdo2-lipid IVA acyltransferase (EC 2.3.1.243). Genes: lpxM (Xish_03320, A0A2D0K9Z8)
  an alpha-Kdo-(2->4)-alpha-Kdo-(2->6)-(acyl)-lipid IVA + a fatty acyl-[ACP] = an alpha-Kdo-(2->4)-alpha-Kdo-(2->6)-lipid A + holo-[ACP] [RHEA:69400]
Member: Kdo2-lipid A phosphotransferase (EC 2.7.4.29). Genes: lpxT (Xish_02946, A0A2D0KKD4)
  an alpha-Kdo-(2->4)-alpha-Kdo-(2->6)-lipid A + di-trans,octa-cis-undecaprenyl diphosphate = an alpha-D-Kdo-(2->4)-alpha-D-Kdo-(2->6)-lipid A 1-diphosphate + di-trans,octa-cis-undecaprenyl phosphate [RHEA:74291]
Other members. Genes: arnF (Xish_03147, A0A2D0KAH1)

Pathway: lipopolysaccharide biosynthesis (bacterial outer membrane biogenesis) in Xenorhabdus ishibashii.
